A KEGG organism pathway
Organism: Sorex fumeus (smoky shrew) (Eukaryotes > Animals > Mammals > Eulipotyphla)
Derived from the reference map by orthology, which does not show that the pathway is active here.

Reactions
  2-Aminoethylphosphonate => CMP-2-aminoethylphosphonate. CTP + 2-Aminoethylphosphonate <=> Diphosphate + CMP-2-aminoethylphosphonate (R04247, EC 2.7.7.14). Catalysed by ethanolamine-phosphate cytidylyltransferase: PCYT2 (130024911).
  CMP-2-aminoethylphosphonate => Diacylglyceryl-2-aminoethylphosphonate. CMP-2-aminoethylphosphonate + 1,2-Diacyl-sn-glycerol <=> CMP + Diacylglyceryl-2-aminoethylphosphonate (R04920, EC 2.7.8.1). Catalysed by ethanolaminephosphotransferase: SELENOI (130032519); choline/ethanolamine phosphotransferase: CEPT1 (130031481).
  N-Trimethyl-2-aminoethylphosphonate => CMP-N-trimethyl-2-aminoethylphosphonate. CTP + N-Trimethyl-2-aminoethylphosphonate <=> Diphosphate + CMP-N-trimethyl-2-aminoethylphosphonate (R02590, EC 2.7.7.15). Catalysed by choline-phosphate cytidylyltransferase: PCYT1A (130035339), PCYT1B (130039344).
  CMP-N-trimethyl-2-aminoethylphosphonate => Diacylglyceryl-N-trimethyl-2-aminoethylphosphonate. CMP-N-trimethyl-2-aminoethylphosphonate + 1,2-Diacyl-sn-glycerol <=> CMP + Diacylglyceryl-N-trimethyl-2-aminoethylphosphonate (R04922, EC 2.7.8.2). Catalysed by diacylglycerol cholinephosphotransferase: CHPT1 (130023626); choline/ethanolamine phosphotransferase: CEPT1.

Name of this pathway: Phosphonate and phosphinate metabolism - Sorex fumeus (smoky shrew)
KEGG pathway sfum00440
Class: Metabolism > Metabolism of other amino acids
